Organism: Rattus norvegicus (translated from human by orthology)

Regulation collected from pathway and interaction resources:
A0A0G2JSI8 regulates transcription of [this gene product] [HTRIdb; PMID 20610535]
Binding partners, no direction known: Ptgdr [BioGRID, Lit-BM-17; PMID 23762421, 20959461]

Target: A0A8I6AGV3
Identifier: A0A8I6AGV3